# Prion disease - Cervus canadensis (wapiti)
KEGG pathway ccad05020
Organism: Cervus canadensis (wapiti) (Eukaryotes > Animals > Mammals > Artiodactyla)
Derived from the reference map by orthology, which does not show that the pathway is active here.
Class: Human Diseases > Neurodegenerative disease

Interactions and regulation (reference wiring, genes placed by orthology)
  Key: -> activation, -| inhibition, => induced expression, =| repressed expression, --- binding, -+- dissociation, ..> indirect effect, -/- lost interaction, ... state change.
  PRNP ... PRNP
  PRNP --- NCAM2/NCAM1; LAMC1
  PRNP -> STIP1; FYN
  PRNP -> SOD1 (indirect effect)
  PRNP -| BAX (indirect effect)
  STIP1 -> 3',5'-Cyclic AMP
  3',5'-Cyclic AMP -> PRKACB/PRKACA
  PRNP --- HSPA5
  Calcium cation -> PPP3CA group (PPP3CA, PPP3CC, PPP3CB, PPP3R2, PPP3R1)
  PPP3CA group -> BAD (dephosphorylation)
  PRNP -| HSPA5
  PRNP -> RYR1/RYR2/RYR3; ITPR1/ITPR2/ITPR3 (indirect effect)
  HSPA5 -| EIF2AK3
  EIF2AK3 -> EIF2S1/122440684 [EIF2S1]
  EIF2S1/122440684 [EIF2S1] -> ATF4/122444829 [ATF4]
  ATF4/122444829 [ATF4] => DDIT3
  122449999 [CASP12] -> CASP3
  PRNP -| CACNA1B group (CACNA1B, CACNA1C, CACNA1D, CACNA1F, CACNA1S)
  PRNP -| the complex of PSMA6 group (PSMA6, PSMA2, PSMA4, PSMA8, PSMA7, PSMA5, PSMA1, PSMA3, PSMB6, PSMB7, PSMB3, PSMB2, PSMB5, PSMB1, PSMB4, 122439576 [PSMA2], 122421136 [PSMA3], 122436871 [PSMA3]) + PSMC2 group (PSMC2, PSMC1, PSMC4, PSMC6, PSMC3, PSMC5, PSMD2, PSMD1, PSMD9, PSMD12, PSMD11, PSMD6, PSMD7, PSMD13, PSMD4, PSMD14, PSMD8, ADRM1, SEM1, 122453267 [PSMC6], 122427317 [PSMC3], 122434167 [PSMD8])
  APAF1 -> CASP9
  CASP9 -> CASP3
  122432475 [CYC] group (122432475 [CYC], 122434040 [CYC], 122435448 [CYC], 122436938 [CYC], 122438479 [CYC], 122440592 [CYC], 122443337 [CYC], 122444772 [CYC], 122453615 [CYC], 122454513 [CYC]) -> CASP9
  PRNP ... PRNP
  PRNP ... PRNP
  PRNP -> NOTCH1 (indirect effect)
  PRNP -> CAV1/CAV2/CAV3
  CAV1/CAV2/CAV3 -> FYN
  FYN -> PIK3CA group (PIK3CA, PIK3CD, PIK3R3, PIK3R2, PIK3R1, 122445271 [PIK3CA_B_D])
  PIK3CA group -> PRKCD
  PRKCD -> the complex of CYBB + 122420817 [CYBA] + NCF1 + NCF2 + RAC1/RAC2/122448567 [RAC1] + NCF4
  the complex of CYBB + 122420817 [CYBA] + NCF1 + NCF2 + RAC1/RAC2/122448567 [RAC1] + NCF4 -> MAPK3/MAPK1/122447261 [ERK]
  the complex of CYBB + 122420817 [CYBA] + NCF1 + NCF2 + RAC1/RAC2/122448567 [RAC1] + NCF4 -> Hydrogen peroxide/Superoxide
  MAPK3/MAPK1/122447261 [ERK] -> CREB1 group (CREB1, ATF2, ATF4, CREB3L4, CREB3L2, CREB3L3, CREB3L1, CREB3, CREB5, ATF6B, 122444829 [ATF4])
  CREB1 group => EGR1
  EGR1 => 122449542 [CCL5]
  PRNP -> GSK3B; CSNK2A2/CSNK2A1/CSNK2B
  CSNK2A2/CSNK2A1/CSNK2B -| KIF5A group (KIF5A, KIF5B, KIF5C, KLC3, KLC4, KLC2, KLC1) (phosphorylation)
  GSK3B -| KIF5A group (phosphorylation)

Genes
  SDHA (122454570): succinate dehydrogenase [ubiquinone] flavoprotein subunit, mitochondrial [K00234; EC 1.3.5.1]
  SDHB (122426359): succinate dehydrogenase [ubiquinone] iron-sulfur subunit, mitochondrial [K00235; EC 1.3.5.1]
  122427289: LOW QUALITY PROTEIN: succinate dehydrogenase [ubiquinone] iron-sulfur subunit [K00235; EC 1.3.5.1]
  SDHC (122430311): succinate dehydrogenase cytochrome b560 subunit, mitochondrial [K00236]
  122447513: succinate dehydrogenase cytochrome b560 subunit [K00236]
  122453259: succinate dehydrogenase cytochrome b560 subunit [K00236]
  SDHD (122449644): succinate dehydrogenase [ubiquinone] cytochrome b small subunit, mitochondrial [K00237]
  122453299: succinate dehydrogenase [ubiquinone] cytochrome b small subunit [K00237]
  122453300: succinate dehydrogenase [ubiquinone] cytochrome b small subunit [K00237]
  122420886: cytochrome b-c1 complex subunit Rieske [K00411; EC 7.1.1.8]
  CYTB (59433146): cytochrome b [K00412]
  122451456: cytochrome c1 [K00413]
  122424937: cytochrome b-c1 complex subunit 1 [K00414]
  122432998: cytochrome b-c1 complex subunit 2 [K00415]
  122445477: LOW QUALITY PROTEIN: cytochrome b-c1 complex subunit 2 [K00415]
  122425616: cytochrome b-c1 complex subunit 6 [K00416]
  122437032: cytochrome b-c1 complex subunit 6 [K00416]
  122439251: cytochrome b-c1 complex subunit 6 [K00416]
  122423806: cytochrome b-c1 complex subunit 7-like [K00417]
  122441814: cytochrome b-c1 complex subunit 7-like [K00417]
  122450812: cytochrome b-c1 complex subunit 7 [K00417]
  122451168: cytochrome b-c1 complex subunit 7-like [K00417]
  122439933: cytochrome b-c1 complex subunit 8 [K00418]
  122421203: cytochrome b-c1 complex subunit 9 [K00419]
  122439947: cytochrome b-c1 complex subunit 10 [K00420]
  PIK3CA (122444906): phosphatidylinositol 4,5-bisphosphate 3-kinase catalytic subunit alpha isoform [K00922; EC 2.7.1.153]
  122445271: phosphatidylinositol 4 [K00922; EC 2.7.1.153]
  PIK3CD (122451688): phosphatidylinositol 4,5-bisphosphate 3-kinase catalytic subunit delta isoform isoform X1 [K00922; EC 2.7.1.153]
  APAF1 (122423286): apoptotic protease-activating factor 1 isoform X1 [K02084]
  ATP8 (59433140): ATP synthase F0 subunit 8 [K02125]
  ATP6 (59433124): ATP synthase F0 subunit 6 [K02126]
  122432978: LOW QUALITY PROTEIN: ATP synthase F(0) complex subunit B1 [K02127]
  ATP5PB (122436545): ATP synthase F(0) complex subunit B1, mitochondrial [K02127]
  ATP5MC2 (122427418): ATP synthase F(0) complex subunit C2, mitochondrial [K02128]
  122438915: LOW QUALITY PROTEIN: ATP synthase F(0) complex subunit C2 [K02128]
  ATP5MC1 (122442942): ATP synthase F(0) complex subunit C1, mitochondrial [K02128]
  122443765: ATP synthase F(0) complex subunit C3 [K02128]
  122444138: ATP synthase F(0) complex subunit C1 [K02128]
  ATP5MC3 (122453549): ATP synthase F(0) complex subunit C3, mitochondrial [K02128]
  122428755: ATP synthase-coupling factor 6 [K02131]
  ATP5PF (122428825): ATP synthase-coupling factor 6, mitochondrial isoform X1 [K02131]
  ATP5F1A (122425554): ATP synthase subunit alpha, mitochondrial [K02132]
  ATP5F1B (122427238): ATP synthase subunit beta, mitochondrial [K02133; EC 7.1.2.2]
  ATP5F1D (122439970): ATP synthase subunit delta, mitochondrial [K02134]
  122423437: ATP synthase subunit epsilon [K02135]
  122428930: ATP synthase subunit epsilon [K02135]
  ATP5F1E (122448321): ATP synthase subunit epsilon, mitochondrial [K02135]
  122424880: ATP synthase subunit gamma [K02136]
  ATP5F1C (122448133): ATP synthase subunit gamma, mitochondrial isoform X1 [K02136]
  ATP5PO (122428707): ATP synthase subunit O, mitochondrial [K02137]
  122430038: ATP synthase subunit O [K02137]
  122424303: ATP synthase subunit d [K02138]
  122424329: ATP synthase subunit d [K02138]
  ATP5PD (122436557): ATP synthase subunit d, mitochondrial [K02138]
  122441026: ATP synthase subunit d [K02138]
  BAD (122430652): bcl2-associated agonist of cell death [K02158]
  BAX (122421035): apoptosis regulator BAX isoform X1 [K02159]
  CASP3 (122432443): caspase-3 isoform X1 [K02187; EC 3.4.22.56]
  COX1 (59433137): cytochrome c oxidase subunit I [K02256; EC 7.1.1.9]
  COX2 (59433139): cytochrome c oxidase subunit II [K02261]
  COX3 (59433120): cytochrome c oxidase subunit III [K02262]
  122420491: cytochrome c oxidase subunit 4 isoform 1 [K02263]
  122448767: cytochrome c oxidase subunit 4 isoform 2 [K02263]
  122455265: cytochrome c oxidase subunit 5A [K02264]
  122434949: cytochrome c oxidase subunit 5B [K02265]
  122441380: cytochrome c oxidase subunit 5B [K02265]
  122451077: cytochrome c oxidase subunit 5B [K02265]
  122422557: cytochrome c oxidase subunit 6A1 [K02266]
  122433259: cytochrome c oxidase subunit 6A2 [K02266]
  122420930: cytochrome c oxidase subunit 6B2 [K02267]
  122421476: cytochrome c oxidase subunit 6B1 [K02267]
  122451325: cytochrome c oxidase subunit 6C [K02268]
  122421478: cytochrome c oxidase subunit 7A1 [K02270]
  122422560: cytochrome c oxidase subunit 7A2 [K02270]
  122422583: cytochrome c oxidase subunit 7A2 [K02270]
  122426825: cytochrome c oxidase subunit 7A2 [K02270]
  122428957: cytochrome c oxidase subunit 7A2 [K02270]
  COX7A2L (122441612): cytochrome c oxidase subunit 7A-related protein [K02270]
  122447978: cytochrome c oxidase subunit 7A2 [K02270]
  122453780: cytochrome c oxidase subunit 7A2 [K02270]
  122422191: cytochrome c oxidase subunit 7B2 [K02271]
  122427709: cytochrome c oxidase subunit 7B [K02271]
  122435324: cytochrome c oxidase subunit 7B [K02271]
  122444030: cytochrome c oxidase subunit 7B [K02271]
  122423440: cytochrome c oxidase subunit 7C [K02272]
  122424390: cytochrome c oxidase subunit 7C [K02272]
  122425524: cytochrome c oxidase subunit 7C [K02272]
  122428229: cytochrome c oxidase subunit 7C [K02272]
  122434662: cytochrome c oxidase subunit 7C [K02272]
  122439556: cytochrome c oxidase subunit 7C [K02272]
  122439557: cytochrome c oxidase subunit 7C [K02272]
  122442248: cytochrome c oxidase subunit 7C [K02272]
  122448012: cytochrome c oxidase subunit 7C [K02272]
  122448035: cytochrome c oxidase subunit 7C [K02272]
  122450590: cytochrome c oxidase subunit 7C [K02272]
  122419635: cytochrome c oxidase subunit 8C [K02273]
  122431334: cytochrome c oxidase subunit 8A [K02273]
  NOTCH1 (122442330): neurogenic locus notch homolog protein 1 [K02599]
  PIK3R3 (122437038): phosphatidylinositol 3-kinase regulatory subunit gamma isoform X1 [K02649]
  PIK3R2 (122440740): LOW QUALITY PROTEIN: phosphatidylinositol 3-kinase regulatory subunit beta [K02649]
  PIK3R1 (122454626): phosphatidylinositol 3-kinase regulatory subunit alpha isoform X1 [K02649]
  PSMA1 (122450166): proteasome subunit alpha type-1 [K02725; EC 3.4.25.1]
  PSMA2 (122438544): proteasome subunit alpha type-2 [K02726; EC 3.4.25.1]
  122439576: proteasome subunit alpha type-2-like [K02726; EC 3.4.25.1]
  122421136: proteasome subunit alpha type-3-like [K02727; EC 3.4.25.1]
  122436871: proteasome subunit alpha type-3 [K02727; EC 3.4.25.1]
  PSMA3 (122443699): proteasome subunit alpha type-3 [K02727; EC 3.4.25.1]
  PSMA4 (122455264): proteasome subunit alpha type-4 [K02728; EC 3.4.25.1]
  PSMA5 (122436586): proteasome subunit alpha type-5 [K02729; EC 3.4.25.1]
  PSMA6 (122455187): proteasome subunit alpha type-6 [K02730; EC 3.4.25.1]
  PSMA8 (122425734): proteasome subunit alpha-type 8 [K02731; EC 3.4.25.1]
  PSMA7 (122448875): proteasome subunit alpha type-7 isoform X1 [K02731; EC 3.4.25.1]
  PSMB1 (122433892): proteasome subunit beta type-1 [K02732; EC 3.4.25.1]
  PSMB2 (122437238): proteasome subunit beta type-2 [K02734; EC 3.4.25.1]
  PSMB3 (122445312): proteasome subunit beta type-3 [K02735; EC 3.4.25.1]
  PSMB4 (122434640): proteasome subunit beta type-4 [K02736; EC 3.4.25.1]
  PSMB5 (122443209): proteasome subunit beta type-5 [K02737; EC 3.4.25.1]
  PSMB6 (122446432): proteasome subunit beta type-6 [K02738; EC 3.4.25.1]
  PSMB7 (122442147): proteasome subunit beta type-7 [K02739; EC 3.4.25.1]
  PSMD2 (122444857): 26S proteasome non-ATPase regulatory subunit 2 [K03028]
  PSMD4 (122434578): 26S proteasome non-ATPase regulatory subunit 4 isoform X1 [K03029]
  PSMD14 (122453634): 26S proteasome non-ATPase regulatory subunit 14 isoform X1 [K03030]
  PSMD8 (122420752): 26S proteasome non-ATPase regulatory subunit 8 [K03031]
  122434167: 26S proteasome non-ATPase regulatory subunit 8-like [K03031]
  PSMD1 (122426165): 26S proteasome non-ATPase regulatory subunit 1 [K03032]
  PSMD12 (122439148): 26S proteasome non-ATPase regulatory subunit 12 [K03035]
  PSMD11 (122449061): 26S proteasome non-ATPase regulatory subunit 11 [K03036]
  PSMD6 (122424779): 26S proteasome non-ATPase regulatory subunit 6 [K03037]
  PSMD7 (122421350): 26S proteasome non-ATPase regulatory subunit 7 [K03038]
  PSMD13 (122430538): 26S proteasome non-ATPase regulatory subunit 13 isoform X1 [K03039]
  PSMC2 (122438283): 26S proteasome regulatory subunit 7 [K03061]
  PSMC1 (122443951): 26S proteasome regulatory subunit 4 [K03062]
  PSMC4 (122421120): 26S proteasome regulatory subunit 6B [K03063]
  PSMC6 (122443028): 26S proteasome regulatory subunit 10B isoform X1 [K03064]
  122453267: 26S proteasome regulatory subunit 10B-like [K03064]
  122427317: 26S proteasome regulatory subunit 6A-like [K03065]
  PSMC3 (122449469): 26S proteasome regulatory subunit 6A [K03065]
  PSMC5 (122439694): 26S proteasome regulatory subunit 8 isoform X1 [K03066]
  GSK3B (122445589): glycogen synthase kinase-3 beta isoform X1 [K03083; EC 2.7.11.26]
  CSNK2A2 (122420536): casein kinase II subunit alpha' [K03097; EC 2.7.11.1]
  CSNK2A1 (122447941): casein kinase II subunit alpha [K03097; EC 2.7.11.1]
  CSNK2B (122429545): casein kinase II subunit beta [K03115]
  TNF (122430072): tumor necrosis factor [K03156]
  122440684: LOW QUALITY PROTEIN: eukaryotic translation initiation factor 2 subunit 1-like [K03237]
  EIF2S1 (122443773): eukaryotic translation initiation factor 2 subunit 1 [K03237]
  122423465: heat shock cognate 71 kDa protein-like [K03283]
  122428193: heat shock cognate 71 kDa protein [K03283]
  122430139: heat shock 70 kDa protein 1-like isoform X1 [K03283]
  122430140: heat shock 70 kDa protein 1B-like [K03283]
  122430141: heat shock 70 kDa protein 1B [K03283]
  HSPA6 (122430152): heat shock 70 kDa protein 6 [K03283]
  HSPA2 (122443747): heat shock-related 70 kDa protein 2 [K03283]
  HSPA8 (122450003): LOW QUALITY PROTEIN: heat shock cognate 71 kDa protein [K03283]
  122450010: heat shock cognate 71 kDa protein-like [K03283]
  ND1 (59433129): NADH dehydrogenase subunit 1 [K03878; EC 7.1.1.2]
  ND2 (59433132): NADH dehydrogenase subunit 2 [K03879; EC 7.1.1.2]
  ND3 (59433141): NADH dehydrogenase subunit 3 [K03880; EC 7.1.1.2]
  ND4 (59433123): NADH dehydrogenase subunit 4 [K03881; EC 7.1.1.2]
  ND4L (59433142): NADH dehydrogenase subunit 4L [K03882; EC 7.1.1.2]
  ND5 (59433145): NADH dehydrogenase subunit 5 [K03883; EC 7.1.1.2]
  ND6 (59433112): NADH dehydrogenase subunit 6 [K03884; EC 7.1.1.2]
  NDUFS1 (122426201): NADH-ubiquinone oxidoreductase 75 kDa subunit, mitochondrial [K03934; EC 7.1.1.2]
  NDUFS2 (122430438): NADH dehydrogenase [ubiquinone] iron-sulfur protein 2, mitochondrial [K03935; EC 7.1.1.2]
  NDUFS3 (122449338): NADH dehydrogenase [ubiquinone] iron-sulfur protein 3, mitochondrial [K03936; EC 7.1.1.2]
  NDUFS4 (122454277): NADH dehydrogenase [ubiquinone] iron-sulfur protein 4, mitochondrial [K03937]
  NDUFS5 (122437187): NADH dehydrogenase [ubiquinone] iron-sulfur protein 5 [K03938]
  NDUFS6 (122454390): NADH dehydrogenase [ubiquinone] iron-sulfur protein 6, mitochondrial [K03939]
  NDUFS7 (122439962): NADH dehydrogenase [ubiquinone] iron-sulfur protein 7, mitochondrial isoform X1 [K03940; EC 7.1.1.2]
  NDUFS8 (122431249): NADH dehydrogenase [ubiquinone] iron-sulfur protein 8, mitochondrial [K03941; EC 7.1.1.2]
  NDUFV1 (122431141): NADH dehydrogenase [ubiquinone] flavoprotein 1, mitochondrial [K03942; EC 7.1.1.2]
  122421989: NADH dehydrogenase [ubiquinone] flavoprotein 2 [K03943; EC 7.1.1.2]
  NDUFV2 (122425704): NADH dehydrogenase [ubiquinone] flavoprotein 2, mitochondrial [K03943; EC 7.1.1.2]
  122439648: NADH dehydrogenase [ubiquinone] flavoprotein 2 [K03943; EC 7.1.1.2]
  NDUFV3 (122445384): NADH dehydrogenase [ubiquinone] flavoprotein 3, mitochondrial isoform X1 [K03944]
  122434193: NADH dehydrogenase [ubiquinone] 1 alpha subcomplex subunit 1-like [K03945]
  NDUFA1 (122435278): NADH dehydrogenase [ubiquinone] 1 alpha subcomplex subunit 1 [K03945]
  122446206: NADH dehydrogenase [ubiquinone] 1 alpha subcomplex subunit 1 [K03945]
  NDUFA2 (122439822): NADH dehydrogenase [ubiquinone] 1 alpha subcomplex subunit 2 isoform X1 [K03946]
  NDUFA3 (122421167): NADH dehydrogenase [ubiquinone] 1 alpha subcomplex subunit 3 [K03947]
  122437046: NADH dehydrogenase [ubiquinone] 1 alpha subcomplex subunit 3-like [K03947]
  122450819: NADH dehydrogenase [ubiquinone] 1 alpha subcomplex subunit 3-like [K03947]
  COXFA4L2 (122427449): NADH dehydrogenase [ubiquinone] 1 alpha subcomplex subunit 4-like 2 [K03948]
  122432478: cytochrome c oxidase subunit NDUFA4-like [K03948]
  122433568: cytochrome c oxidase subunit NDUFA4-like [K03948]
  COXFA4 (122438143): cytochrome c oxidase subunit NDUFA4 [K03948]
  122449198: cytochrome c oxidase subunit NDUFA4-like [K03948]
  122450395: cytochrome c oxidase subunit NDUFA4 [K03948]
  NDUFA5 (122438590): NADH dehydrogenase [ubiquinone] 1 alpha subcomplex subunit 5 isoform X1 [K03949]
  122453228: NADH dehydrogenase [ubiquinone] 1 alpha subcomplex subunit 5 [K03949]
  NDUFA6 (122423357): NADH dehydrogenase [ubiquinone] 1 alpha subcomplex subunit 6 [K03950]
  NDUFA7 (122440332): NADH dehydrogenase [ubiquinone] 1 alpha subcomplex subunit 7 [K03951]
  NDUFA8 (122442112): NADH dehydrogenase [ubiquinone] 1 alpha subcomplex subunit 8 [K03952]
  NDUFA9 (122423628): NADH dehydrogenase [ubiquinone] 1 alpha subcomplex subunit 9, mitochondrial [K03953]
  NDUFA10 (122437317): NADH dehydrogenase [ubiquinone] 1 alpha subcomplex subunit 10, mitochondrial [K03954]
  NDUFA11 (122440280): NADH dehydrogenase [ubiquinone] 1 alpha subcomplex subunit 11 [K03956]
  122424053: NADH dehydrogenase [ubiquinone] 1 beta subcomplex subunit 1-like [K03957]
  122434670: LOW QUALITY PROTEIN: NADH dehydrogenase [ubiquinone] 1 beta subcomplex subunit 1-like [K03957]
  NDUFB1 (122455060): NADH dehydrogenase [ubiquinone] 1 beta subcomplex subunit 1 [K03957]
  NDUFB2 (122438724): NADH dehydrogenase [ubiquinone] 1 beta subcomplex subunit 2, mitochondrial [K03958]
  NDUFB3 (122426862): NADH dehydrogenase [ubiquinone] 1 beta subcomplex subunit 3 isoform X1 [K03959]
  NDUFB4 (122445595): NADH dehydrogenase [ubiquinone] 1 beta subcomplex subunit 4 [K03960]
  NDUFB5 (122444903): NADH dehydrogenase [ubiquinone] 1 beta subcomplex subunit 5, mitochondrial isoform X1 [K03961]
  NDUFB6 (122453334): NADH dehydrogenase [ubiquinone] 1 beta subcomplex subunit 6 isoform X1 [K03962]
  NDUFB7 (122440564): NADH dehydrogenase [ubiquinone] 1 beta subcomplex subunit 7 [K03963]
  NDUFB8 (122446042): NADH dehydrogenase [ubiquinone] 1 beta subcomplex subunit 8, mitochondrial isoform X1 [K03964]
  NDUFB9 (122451002): NADH dehydrogenase [ubiquinone] 1 beta subcomplex subunit 9 [K03965]
  NDUFB10 (122433010): NADH dehydrogenase [ubiquinone] 1 beta subcomplex subunit 10 [K03966]
  122445960: NADH dehydrogenase [ubiquinone] 1 subunit C1 [K03967]
  NDUFC1 (122452454): NADH dehydrogenase [ubiquinone] 1 subunit C1, mitochondrial isoform X1 [K03967]
  C1QA (122426646): complement C1q subcomponent subunit A [K03986]
  C1QB (122426674): complement C1q subcomponent subunit B [K03987]
  C1QC (122426755): complement C1q subcomponent subunit C [K03988]
  C5 (122432010): complement C5 [K03994]
  C6 (122454588): complement component C6 isoform X1 [K03995]
  C7 (122454436): complement component C7 [K03996]
  C8A (122436898): complement component C8 alpha chain [K03997]
  C8B (122436899): complement component C8 beta chain [K03998]
  C8G (122442422): complement component C8 gamma chain isoform X1 [K03999]
  C9 (122454539): complement component C9 [K04000]
  PRKACB (122436774): cAMP-dependent protein kinase catalytic subunit beta isoform X1 [K04345; EC 2.7.11.11]
  PRKACA (122440547): cAMP-dependent protein kinase catalytic subunit alpha [K04345; EC 2.7.11.11]
  PPP3CA (122422203): serine/threonine-protein phosphatase 2B catalytic subunit alpha isoform isoform X1 [K04348; EC 3.1.3.16]
  PPP3CC (122431708): serine/threonine-protein phosphatase 2B catalytic subunit gamma isoform isoform X1 [K04348; EC 3.1.3.16]
  PPP3CB (122446399): serine/threonine-protein phosphatase 2B catalytic subunit beta isoform isoform X1 [K04348; EC 3.1.3.16]
  MAPK3 (122433033): mitogen-activated protein kinase 3 [K04371; EC 2.7.11.24]
  122447261: mitogen-activated protein kinase 1-like [K04371; EC 2.7.11.24]
  MAPK1 (122455309): mitogen-activated protein kinase 1 [K04371; EC 2.7.11.24]
  ATF4 (122423084): cyclic AMP-dependent transcription factor ATF-4 [K04374]
  122444829: cyclic AMP-dependent transcription factor ATF-4 [K04374]
  IL1A (122442617): interleukin-1 alpha [K04383]
  RAC1 (122433321): ras-related C3 botulinum toxin substrate 1 isoform X1 [K04392]
  122448567: ras-related C3 botulinum toxin substrate 1-like [K04392]
  CASP9 (122452241): caspase-9 [K04399; EC 3.4.22.62]
  MAPK10 (122428339): mitogen-activated protein kinase 10 isoform X1 [K04440; EC 2.7.11.24]
  MAPK9 (122440572): mitogen-activated protein kinase 9 isoform X1 [K04440; EC 2.7.11.24]
  MAPK8 (122446321): mitogen-activated protein kinase 8 isoform X1 [K04440; EC 2.7.11.24]
  MAPK12 (122423529): mitogen-activated protein kinase 12 [K04441; EC 2.7.11.24]
  MAPK11 (122423531): mitogen-activated protein kinase 11 [K04441; EC 2.7.11.24]
  MAPK14 (122429123): mitogen-activated protein kinase 14 isoform X1 [K04441; EC 2.7.11.24]
  MAPK13 (122429963): mitogen-activated protein kinase 13 [K04441; EC 2.7.11.24]
  ATF2 (122453548): cyclic AMP-dependent transcription factor ATF-2 isoform X1 [K04450]
  DDIT3 (122427416): DNA damage-inducible transcript 3 protein [K04452]
  IL1B (122441784): interleukin-1 beta [K04519]
  SOD1 (122428615): superoxide dismutase [Cu-Zn] [K04565; EC 1.15.1.1]
  122449999: LOW QUALITY PROTEIN: inactive caspase-12-like [K04741; EC 3.4.22.-]
  CACNA1B (122442448): voltage-dependent N-type calcium channel subunit alpha-1B isoform X1 [K04849]
  CACNA1C (122424089): voltage-dependent L-type calcium channel subunit alpha-1C isoform X1 [K04850]
  CACNA1D (122424654): voltage-dependent L-type calcium channel subunit alpha-1D isoform X1 [K04851]
  CACNA1F (122434769): voltage-dependent L-type calcium channel subunit alpha-1F isoform X1 [K04853]
  CACNA1S (122452261): voltage-dependent L-type calcium channel subunit alpha-1S [K04857]
  ITPR1 (122424343): inositol 1,4,5-trisphosphate receptor type 1 isoform X1 [K04958]
  ITPR2 (122423671): inositol 1,4,5-trisphosphate receptor type 2 isoform X1 [K04959]
  ITPR3 (122430147): inositol 1,4,5-trisphosphate receptor type 3 [K04960]
  RYR1 (122420334): ryanodine receptor 1 isoform X1 [K04961]
  RYR2 (122446827): ryanodine receptor 2 [K04962]
  RYR3 (122443334): ryanodine receptor 3 isoform X1 [K04963]
  GRIN1 (122442399): glutamate receptor ionotropic, NMDA 1 isoform X1 [K05208]
  GRIN2A (122433444): glutamate receptor ionotropic, NMDA 2A [K05209]
  GRIN2B (122423939): glutamate receptor ionotropic, NMDA 2B [K05210]
  GRIN2C (122435222): glutamate receptor ionotropic, NMDA 2C isoform X1 [K05211]
  GRIN2D (122421596): glutamate receptor ionotropic, NMDA 2D [K05212]
  GRIN3A (122431958): glutamate receptor ionotropic, NMDA 3A [K05213]
  IL6 (122438196): interleukin-6 [K05405]
  PRNP (122448236): major prion protein [K05634]
  LAMC1 (122452508): laminin subunit gamma-1 [K05635]
  FYN (122422629): tyrosine-protein kinase Fyn isoform X1 [K05703; EC 2.7.10.2]
  VDAC1 (122439923): voltage-dependent anion-selective channel protein 1 [K05862]
  SLC25A4 (122432310): ADP/ATP translocase 1 [K05863]
  SLC25A6 (122434361): ADP/ATP translocase 3 [K05863]
  SLC25A5 (122435311): ADP/ATP translocase 2 [K05863]
  SLC25A31 (122455040): ADP/ATP translocase 4 [K05863]
  CREB1 (122426833): cyclic AMP-responsive element-binding protein 1 isoform X1 [K05870]
  PRKCD (122424790): protein kinase C delta type [K06068; EC 2.7.11.13]
  PPP3R2 (122431959): calcineurin subunit B type 2 [K06268]
  PPP3R1 (122441856): calcineurin subunit B type 1 [K06268]
  CAV1 (122438344): caveolin-1 isoform X1 [K06278]
  NCAM2 (122428679): neural cell adhesion molecule 2 isoform X1 [K06491]
  NCAM1 (122449523): neural cell adhesion molecule 1 isoform X1 [K06491]
  ADRM1 (122448123): proteasomal ubiquitin receptor ADRM1 isoform X1 [K06691]
  PSMD9 (122423948): 26S proteasome non-ATPase regulatory subunit 9 [K06693]
  122422249: tubulin alpha-1B chain-like [K07374]
  TUBA8 (122423885): tubulin alpha-8 chain [K07374]
  122426544: tubulin alpha-4A chain [K07374]
  122426664: tubulin alpha-1D chain [K07374]
  TUBA1B (122427610): tubulin alpha-1B chain [K07374]
  122427612: tubulin alpha-1A chain [K07374]
  122427613: tubulin alpha-1C chain isoform X1 [K07374]
  122427692: tubulin alpha-1B chain isoform X1 [K07374]
  TUBAL3 (122448202): tubulin alpha chain-like 3 isoform X1 [K07374]
  122455068: tubulin alpha-3 chain isoform X1 [K07374]
  122455101: tubulin alpha-3 chain [K07374]
  122421324: tubulin beta-3 chain [K07375]
  TUBB6 (122425626): tubulin beta-6 chain [K07375]
  TUBB (122429521): tubulin beta chain [K07375]
  122430098: tubulin beta-2A chain [K07375]
  122430099: tubulin beta-2B chain [K07375]
  TUBB4A (122440303): tubulin beta-4A chain [K07375]
  TUBB4B (122442387): tubulin beta-4B chain isoform X1 [K07375]
  TUBB1 (122448735): tubulin beta-1 chain [K07375]
  RAC2 (122423661): ras-related C3 botulinum toxin substrate 2 [K07860]
  122420817: cytochrome b-245, alpha polypeptide [K08009]
  NCF2 (122452111): neutrophil cytosol factor 2 [K08010]
  NCF1 (122432985): neutrophil cytosol factor 1 isoform X1 [K08011]
  NCF4 (122423869): neutrophil cytosol factor 4 [K08012]
  122432475: cytochrome c-like [K08738]
  122434040: cytochrome c [K08738]
  122435448: cytochrome c [K08738]
  122436938: cytochrome c-like [K08738]
  122438479: cytochrome c [K08738]
  122440592: cytochrome c [K08738]
  122443337: cytochrome c-like [K08738]
  122444772: cytochrome c-like [K08738]
  122453615: cytochrome c [K08738]
  122454513: cytochrome c-like [K08738]
  EIF2AK3 (122441770): eukaryotic translation initiation factor 2-alpha kinase 3 [K08860; EC 2.7.11.1]
  CREB5 (122438446): cyclic AMP-responsive element-binding protein 5 isoform X1 [K09047]
  CREB3L4 (122433265): cyclic AMP-responsive element-binding protein 3-like protein 4 isoform X1 [K09048]
  CREB3L2 (122438693): cyclic AMP-responsive element-binding protein 3-like protein 2 [K09048]
  CREB3L3 (122440234): cyclic AMP-responsive element-binding protein 3-like protein 3 isoform X1 [K09048]
  CREB3L1 (122449620): cyclic AMP-responsive element-binding protein 3-like protein 1 [K09048]
  CREB3 (122452823): cyclic AMP-responsive element-binding protein 3 isoform X1 [K09048]
  ATF6B (122429308): cyclic AMP-dependent transcription factor ATF-6 beta isoform X1 [K09049]
  EGR1 (122439870): early growth response protein 1 [K09203]
  HSPA5 (122442163): endoplasmic reticulum chaperone BiP [K09490; EC 5.6.1.10]
  STIP1 (122431011): stress-induced-phosphoprotein 1 [K09553]
  PPIF (122446452): peptidyl-prolyl cis-trans isomerase F, mitochondrial [K09565; EC 5.2.1.8]
  KIF5A (122427596): kinesin heavy chain isoform X1 [K10396; EC 5.6.1.3]
  KIF5B (122448050): kinesin-1 heavy chain isoform X1 [K10396; EC 5.6.1.3]
  KIF5C (122453877): kinesin heavy chain [K10396; EC 5.6.1.3]
  KLC3 (122421082): kinesin light chain 3 [K10407]
  KLC4 (122429140): kinesin light chain 4 isoform X1 [K10407]
  KLC2 (122430785): kinesin light chain 2 isoform X1 [K10407]
  KLC1 (122454760): kinesin light chain 1 isoform X1 [K10407]
  SEM1 (122438119): 26S proteasome complex subunit SEM1 [K10881]
  NDUFB11 (122434584): NADH dehydrogenase [ubiquinone] 1 beta subcomplex subunit 11, mitochondrial [K11351]
  NDUFA12 (122427505): NADH dehydrogenase [ubiquinone] 1 alpha subcomplex subunit 12 isoform X1 [K11352]
  NDUFA13 (122440796): NADH dehydrogenase [ubiquinone] 1 alpha subcomplex subunit 13 [K11353]
  122449542: C-C motif chemokine 5 [K12499]
  CAV2 (122438346): caveolin-2 isoform X1 [K12958]
  CAV3 (122424247): caveolin-3 [K12959]
  VDAC2 (122446361): voltage-dependent anion-selective channel protein 2 [K15040]
  VDAC3 (122432435): voltage-dependent anion-selective channel protein 3 isoform X1 [K15041]
  MCU (122446414): calcium uniporter protein, mitochondrial isoform X1 [K20858]
  CYBB (122435269): cytochrome b-245 heavy chain [K21421; EC 1.-.-.-]
